# Proteasome - Podospora anserina
KEGG pathway pan03050
Organism: Podospora anserina (Eukaryotes > Fungi > Ascomycetes > Sordariomycetes)
Derived from the reference map by orthology, which does not show that the pathway is active here.
Class: Genetic Information Processing > Folding, sorting and degradation

Genes
  PODANSg1783: hypothetical protein [K03033]
  PODANSg09999: hypothetical protein [K06693]
  PODANSg4184: hypothetical protein [K03035]
  PODANSg6643: hypothetical protein [K03036]
  PODANSg3194: hypothetical protein [K03037]
  PODANSg6356: hypothetical protein [K03038]
  PODANSg9281: hypothetical protein [K03039]
  PODANSg09786: hypothetical protein [K03030]
  PODANSg9311: hypothetical protein [K03031]
  PODANS72p269: hypothetical protein [K10881]
  PODANSg4369: hypothetical protein [K03029]
  PODANSg7214: hypothetical protein [K03028]
  PODANSg2751: hypothetical protein [K03032]
  PODANSg5618: hypothetical protein [K06691]
  PODANSg10074: hypothetical protein [K03061]
  PODANSg8266: hypothetical protein [K03062]
  PODANSg3851: hypothetical protein [K03066]
  PODANSg4315: hypothetical protein [K03064]
  PODANSg7459: hypothetical protein [K03065]
  PODANSg1765: hypothetical protein [K03063]
  PODANSg3273: hypothetical protein [K06699]
  PODANSg9194: hypothetical protein [K02730; EC 3.4.25.1]
  PODANSg6636: hypothetical protein [K02726; EC 3.4.25.1]
  PODANSg3362: hypothetical protein [K02728; EC 3.4.25.1]
  PODANSg5398: hypothetical protein [K02731; EC 3.4.25.1]
  PODANSg6254: hypothetical protein [K02729; EC 3.4.25.1]
  PODANSg8368: hypothetical protein [K02725; EC 3.4.25.1]
  PODANSg09718: hypothetical protein [K02727; EC 3.4.25.1]
  PODANSg2332: hypothetical protein [K02738; EC 3.4.25.1]
  PODANSg10098: hypothetical protein [K02739; EC 3.4.25.1]
  PODANSg09973: hypothetical protein [K02735; EC 3.4.25.1]
  PODANSg8724: hypothetical protein [K02734; EC 3.4.25.1]
  PODANSg5929: hypothetical protein [K02737; EC 3.4.25.1]
  PODANSg2128: hypothetical protein [K02732; EC 3.4.25.1]
  PODANSg4313: hypothetical protein [K02736; EC 3.4.25.1]
  PODANSg3794: hypothetical protein [K11599]
